Gut microbiome atlas model msp_1637: Pentose and glucuronate interconversions
Organism: unclassified Ruminococcaceae (metagenomic species pangenome msp_1637)
19 reactions.
The model file names no subsystems; reactions are grouped by the subsystem or pathway that their identifiers have in BiGG, VMH, KEGG or MetaCyc, so a group may be only a fragment of its pathway.

1. UTP:alpha-D-glucose-1-phosphate uridylyltransferase (rxn00213), EC 2.7.7.9
   UTP + Glucose-1-phosphate <=> PPi + UDP-glucose  (cytosol)

2. UDPglucose:NAD+ oxidoreductase (rxn00211), EC 1.1.1.22
   H2O + 2 NAD + UDP-glucose => 2 NADH + 3 H+ + UDPglucuronate  (cytosol)

3. D-xylose:NAD+ 1-oxidoreductase (rxn01041), EC 1.1.1.175, 1.1.1.121
   NAD + Xylose <=> NADH + H+ + D-Xylonolactone  (cytosol)

4. D-xylose:NADP+ 1-oxidoreductase (rxn01042), EC 1.1.1.179
   NADP + Xylose <=> NADPH + H+ + D-Xylonolactone  (cytosol)

5. ATP:D-xylulose 5-phosphotransferase (rxn01199), EC 2.7.1.17
   ATP + D-Lyxulose => ADP + D-Xylulose5-phosphate  (cytosol)

6. L-ribulose-5-phosphate 4-epimerase (rxn04082), EC 5.1.3.4
   L-ribulose-5-phosphate <=> D-Xylulose5-phosphate  (cytosol)

7. ATP:L-rhamnulose 1-phosphotransferase (rxn01390), EC 2.7.1.5
   ATP + L-Lyxulose <=> ADP + L-Xylulose 1-phosphate  (cytosol)

8. L-Xylulose 1-phosphate lactaldehyde-lyase (rxn01308), EC 4.1.2.19
   L-Xylulose 1-phosphate => Glycerone-phosphate + Glycolaldehyde  (cytosol)

9. D-Galacturonate ketol-isomerase (rxn01457), EC 5.3.1.12
   D-Galacturonate <=> D-Tagaturonate  (cytosol)

10. D-Altronate:NAD+ 3-oxidoreductase (rxn01857), EC 1.1.1.58
   NAD + D-Altronate <=> NADH + H+ + D-Tagaturonate  (cytosol)

11. ATP:L-ribulose 5-phosphotransferase (rxn01763), EC 2.7.1.16
   ATP + L-Ribulose => ADP + L-ribulose-5-phosphate  (cytosol)

12. 5-Dehydro-4-deoxy-D-glucuronate ketol-isomerase (rxn03043), EC 5.3.1.17
   5-Dehydro-4-deoxy-D-glucuronate <=> 2,5-Diketo-3-deoxy-D-gluconate  (cytosol)

13. 2-Dehydro-3-deoxy-D-gluconate:NAD+ 5-oxidoreductase (rxn01124), EC 1.1.1.125, 1.1.1.127
   NADH + H+ + 2,5-Diketo-3-deoxy-D-gluconate => NAD + 2-keto-3-deoxygluconate  (cytosol)

14. D-mannonate hydro-lyase (rxn03885), EC 4.2.1.8
   D-Mannonate => H2O + 2-keto-3-deoxygluconate  (cytosol)

15. D-arabinitol:NADP+ oxidoreductase (rxn04941), EC 1.1.1.287
   NADPH + H+ + D-Lyxulose => NADP + D-Lyxitol  (cytosol)

16. D-arabinitol:NADP+ oxidoreductase (rxn04942), EC 1.1.1.287
   NADP + D-Lyxitol <=> NADPH + H+ + D-Ribulose  (cytosol)

17. ATP:D-ribulose 5-phosphotransferase (rxn01114), EC 2.7.1.16, 2.7.1.47
   ATP + D-Ribulose => ADP + D-Ribulose5-phosphate  (cytosol)

18. beta-D-Glucuronoside glucuronosohydrolase (rxn06005), EC 3.2.1.31
   H2O + Glucuronide => Alcohol + Glucuronate  (cytosol)

19. D-Glucuronate ketol-isomerase (rxn01080), EC 5.3.1.12
   Glucuronate <=> D-Fructuronate  (cytosol)